Novobiocin biosynthesis in Emericella nidulans (strain FGSC A4 / ATCC 38163 / CBS 112.46 / NRRL 194 / M139)
Subsystem of Path2Models BMID000000141085, a genome-scale metabolic model of Emericella nidulans (strain FGSC A4 / ATCC 38163 / CBS 112.46 / NRRL 194 / M139). It holds 2 reactions and 7 genes.
The model assigns no subsystems; reactions are grouped by the KEGG pathway of their KEGG reaction, so a group may be only a fragment of its pathway. Arrows are two-way because the pipeline did not curate directions.

1. L-tyrosine:2-oxoglutarate aminotransferase (MNXR32524_i), EC 2.6.1.1, 2.6.1.5, 2.6.1.57, 2.6.1.9
   2-oxoglutarate + L-tyrosine zwitterion <=> 3-(4-hydroxyphenyl)pyruvate + L-glutamate  (intracellular)
   Genes: AN6338_2 or AN1993_2 or AN6048_2 or AN8709_2 or AN0717_2

2. Prephenate:NAD+ oxidoreductase(decarboxylating) (MNXR4402_i), EC 1.3.1.12, 1.3.1.43, 1.3.1.52
   prephenate + NAD(+) <=> NADH(2-) + CO(2) + 3-(4-hydroxyphenyl)pyruvate  (intracellular)
   Genes: AN5959_2 or AN6556_2

Genes: AN6338_2, AN1993_2, AN6048_2, AN8709_2, AN0717_2, AN5959_2, AN6556_2